Organism: Lolium perenne
Source: MapMan bin assignment (PLAZA 5.0)

Genes assigned to this bin (1):
- V3.Lp_chr6_0G7860

MapMan bin: Protein modification > phosphorylation > bifunctional cGMP-dependent protein kinase and phosphatase (PKG)
Identifier: 18.4.23
Parent bin: Protein modification > phosphorylation
